A KEGG organism pathway
Organism: Acropora millepora (Eukaryotes > Animals > other Eumetazoa > Cnidarians)
Projected from a reference pathway through KEGG orthologs, so not all of it need apply to this organism.

## Reactions
Phenylpyruvate <=> L-Phenylalanine. L-Phenylalanine + 2-Oxoglutarate <=> Phenylpyruvate + L-Glutamate (R00694, EC 2.6.1.1, 2.6.1.5). Catalysed by tyrosine aminotransferase: 114953265, 114954204; aspartate aminotransferase, cytoplasmic: 114967977; aspartate aminotransferase, mitochondrial: 114977218.
3-(4-Hydroxyphenyl)pyruvate <=> L-Tyrosine. L-Tyrosine + 2-Oxoglutarate <=> 3-(4-Hydroxyphenyl)pyruvate + L-Glutamate (R00734, EC 2.6.1.1, 2.6.1.5). Catalysed by tyrosine aminotransferase: 114953265, 114954204; aspartate aminotransferase, cytoplasmic: 114967977; aspartate aminotransferase, mitochondrial: 114977218.
L-Phenylalanine => L-Tyrosine. Tetrahydrobiopterin + L-Phenylalanine + Oxygen <=> Dihydrobiopterin + L-Tyrosine + H2O (R01795, EC 1.14.16.1). Catalysed by phenylalanine-4-hydroxylase: 114963791.

The pathway described above: Phenylalanine, tyrosine and tryptophan biosynthesis - Acropora millepora
KEGG pathway amil00400
Class: Metabolism > Amino acid metabolism
